EMBL GEMs Arcobacter thereius LMG 24486: Exchange and demand reactions
Organism: Arcobacter thereius LMG 24486
87 reactions.

Boundary reactions, extracellular space, both ways: H2O; Meso-2,6-Diaminoheptanedioate; H+; 2-Phosphoglycolate; L-Leucine; 3'-AMP; L-alanine-D-glutamate-meso-2,6-diaminoheptanedioate; Chloride; 4-Aminobutanoate; Acetaldehyde; Acetate; Choline; Phosphate; Ammonium; D-Alanyl-D-alanine; Cys-Gly; N-Acetyl-D-glucosamine(anhydrous)N-Acetylmuramic acid; Fe3+; Potassium; Methanol; Butyrate (n-C4:0); Benzoate; Calcium; Catechol; Citrate; Magnesium; Mn2+; Co2+; Zinc; Succinate; Formate; Oxalate; CO2; Cu2+; O2; L-Glutamate; Dodecanoate (n-C12:0); D-Serine; Phosphoethanolamine KDO(2)-lipid (A); D-Galacturonate; Ethanol; H2; Formaldehyde; Fe2+; Fumarate; D-Glucuronate; D-Glutamate; Glycerol 3-phosphate; D-Glyceraldehyde; Glycerol; 4-Amino-4-deoxy-L-arabinose modified core oligosaccharide lipid A (G. metallireducens, variant 1); Guanine; Hydrogen sulfide; Protoheme; 4-Hydroxyphenylacetate; Hypoxanthine; Taurine; L-Isoleucine; Indole; KDO(2)-lipid IV(A); D-Mannose 6-phosphate; Undecaprenyl diphosphate; NMN; Nitrite; Nitrate; Undecaprenyl diphosphate galactose-rhamnose-mannose-abequose-acetyl; Octanoate (n-C8:0); Phenylacetic acid; Propionate (n-C3:0); D-O-Phosphoserine; Putrescine; Pyruvate; Sulfate; L-Valine; Spermidine; Urea; Sulfur; L-tartrate; Trimethylamine; Trimethylamine N-oxide; Toluene; Thiosulfate; Undecaprenyl phosphate.
Boundary reactions, cytosol, leaves the system: 2-Octaprenyl-6-hydroxyphenol; 4-Hydroxy-benzyl alcohol; 4-hydroxy-5-methyl-3(2H)-furanone; Siroheme.